Organism: Aquilegia oxysepala
Source: MapMan bin assignment (PLAZA 5.0)

Genes assigned to this bin (1):
- Aqoxy2G03678

MapMan bin: DNA damage response > nucleotide excision repair (NER) > transcription-coupled nucleotide excision repair (TC-NER) > DNA repair protein (CSB/ERCC6)
Identifier: 14.6.2.2
Parent bin: DNA damage response > nucleotide excision repair (NER) > transcription-coupled nucleotide excision repair (TC-NER)
